Photosynthesis > calvin cycle > sedoheptulose-1,7-bisphosphatase
Lotus japonicus, MapMan bin assignment (PLAZA 5.0)

Identifier: 1.2.8
Parent bin: Photosynthesis > calvin cycle

Genes assigned to this bin (1):
- Lj6g0015506
